One subsystem of Gut microbiome atlas model msp_1095, a genome-scale metabolic model of unclassified Candidatus Gastranaerophilales (metagenomic species pangenome msp_1095): 14 reactions.
The model file names no subsystems; reactions are grouped by the subsystem or pathway that their identifiers have in BiGG, VMH, KEGG or MetaCyc, so a group may be only a fragment of its pathway.

1. beta-D-Glucoside glucohydrolase, EC 3.2.1.21
   H2O + CELB → 2 beta-D-Glucose  (cytosol)

2. 1,4-beta-D-Glucan glucohydrolase, EC 3.2.1.74, 3.2.1.21
   H2O + CELB → 2 D-Glucose  (cytosol)

3. Amylomaltase (maltotriose), EC 2.4.1.25
   Maltose + Amylotriose ⇌ D-Glucose + Maltotetraose  (cytosol)

4. Amylomaltase (maltotetraose), EC 2.4.1.25
   Maltose + Maltotetraose ⇌ D-Glucose + Maltopentaose  (cytosol)

5. Amylomaltase (maltopentaose), EC 2.4.1.25
   Maltose + Maltopentaose ⇌ D-Glucose + Maltohexaose  (cytosol)

6. UDP-D-glucuronate carboxy-lyase, EC 4.1.1.35
   H+ + UDPglucuronate ⇌ CO2 + UDP-xylose  (cytosol)

7. UDPglucuronate 4-epimerase, EC 5.1.3.6
   UDPglucuronate ⇌ UDPgalacturonate  (cytosol)

8. beta-D-Glucose 1-phosphate 1,6-phosphomutase, EC 5.4.2.6
   beta-D-Glucose 1-phosphate ⇌ beta-D-Glucose 6-phosphate  (cytosol)

9. 1,4-alpha-D-Glucan:orthophosphate alpha-D-glucosyltransferase, EC 2.4.1.1
   Phosphate + H+ + Starch ⇌ Glucose-1-phosphate + Amylose  (cytosol)

10. ATP:alpha-D-glucose-1-phosphate adenyltransferase, EC 2.7.7.27
   ATP + Glucose-1-phosphate ⇌ PPi + ADPglucose  (cytosol)

11. CTP:D-glucose-1-phosphate cytidylyltransferase, EC 2.7.7.33
   CTP + Glucose-1-phosphate ⇌ PPi + CDP-glucose  (cytosol)

12. Cyclomaltodextrin dextrin-hydrolase (decyclizing), EC 3.2.1.54
   H2O + Cyclomaltodextrin → Maltodextrin  (cytosol)

13. D-Glucoside glucohydrolase, EC 3.2.1.21
   H2O + D-Glucoside → D-Glucose + ROH  (cytosol)

14. 1,4-alpha-D-Glucan maltohydrolase, EC 3.2.1.2
   Starch → 4 D-Glucose + Maltose  (cytosol)

Subsystem: Starch and sucrose metabolism